Heme A biosynthesis in Alteribacter keqinensis

Class: Porphyrin-containing compound metabolism. Proteins placed by automatic annotation (unreviewed entries).

Sub-pathway: heme A from heme O
Step 1 of 1: heme a synthase (EC 1.17.99.9). Genes: ctaA (EBO34_07270, A0A3M7TVY4)
  Fe(II)-heme o + 2 A + H2O = Fe(II)-heme a + 2 AH2 [RHEA:63388]
